# Cell cycle organisation > organellar DNA replication > genome stability maintenance > DNA translocase (RecG)

Organism: Daucus carota
Source: MapMan bin assignment (PLAZA 5.0)

Genes assigned to this bin (1):
- DCAR_007297

Identifier: 13.5.8.2
Parent bin: Cell cycle organisation > organellar DNA replication > genome stability maintenance
